# Cadherin signaling - Pyxicephalus adspersus (African bullfrog)
KEGG pathway pads04519
Organism: Pyxicephalus adspersus (African bullfrog) (Eukaryotes > Animals > Amphibians > Anura)
Derived from the reference map by orthology, which does not show that the pathway is active here.
Only part of this genome's gene assignments is listed here.

Interactions and regulation (reference wiring, genes placed by orthology):
* Key: -> activation, -| inhibition, => induced expression, =| repressed expression, --- binding, -+- dissociation, ..> indirect effect, -/- lost interaction, ... state change.
* the complex of WASF1 + ABI2 + BRK1 + NCKAP1L/NCKAP1 + CYFIP2/CYFIP1 -> ARPC5 group (ARPC5, ARPC5L, ARPC4, ARPC3, ACTR3, ACTR2, ARPC2, 140335875 [ARPC1A_B])
* ARPC5 group -> ACTG1/140335847 [ACTB_G1]
* WNT16 group (WNT16, WNT4, WNT1, WNT2, WNT2B, WNT3A, WNT3, WNT5B, WNT5A, WNT6, WNT7B, WNT8A, WNT8B, WNT10B, WNT10A, WNT11, WNT9A, WNT9B, 140337477 [WNT7], 140343120 [WNT7], 140343434 [WNT11]) -> the complex of LRP6/140337570 [LRP5_6] + FZD10 group (FZD10, FZD9, FZD2, FZD8, FZD5, FZD3, FZD7, FZD4, FZD6, 140331639 [FZD1_7])
* the complex of LRP6/140337570 [LRP5_6] + FZD10 group -> DVL2/DVL1
* DVL2/DVL1 -| the complex of GSK3B + AXIN1/AXIN2/140340693 [AXIN2] + APC2/APC
* CDH2 group (CDH2, CDH4, CDH5, CDH11, CDH12, CDH15, CDH16, CDH26, CDH23, 140338376 [CDH1], 140338377 [CDH1]) -+- CTNND2/140338862 [CTNND1]; CTNNB1
* CTNND2/140338862 [CTNND1] -> VAV1/VAV3/VAV2
* CTNND2/140338862 [CTNND1] -| RHOA/RHOC/140342957 [RHOA]
* VAV1/VAV3/VAV2 -> CDC42; RAC1/RAC2/RAC3
* RHOA/RHOC/140342957 [RHOA] -> ROCK1/ROCK2
* ROCK1/ROCK2 -> CHUK/IKBKB/IKBKG (indirect effect)
* CHUK/IKBKB/IKBKG phosphorylates NFKBIA
* NFKBIA -+- the complex of NFKB1 + 140338519 [RELA]
* CTNNB1 -> CTNNB1 (indirect effect)
* CTNNB1 -+- CTNNA1/CTNNA2
* CTNNB1 -> the complex of LEF1/TCF7/TCF7L2 + CREBBP/EP300
* CTNNA1/CTNNA2 -| CHUK/IKBKB/IKBKG
* GSK3B -| CTNNB1 (phosphorylation)
* AXIN1/AXIN2/140340693 [AXIN2] -> the complex of GSK3B + APC2/APC + CSNK1A1
* PTK2B -| RAC1/RAC2/RAC3
* PTK2B -| GSK3B (phosphorylation)
* RAC1/RAC2/RAC3 -> WASF1
* PPP1R1B -| PPP1CB/PPP1CC/140335002 [PPP1C]
* CDH2 group --- CTNNB1; JUP; CTNND2/140338862 [CTNND1]
* CDH2 group -> EGFR/ERBB2; FGFR1/140332382 [FGFR1]; MET; FLT4/KDR; IGF1R; PDGFRA/PDGFRB
* CTNND2/140338862 [CTNND1] -> ARHGAP35
* ARHGAP35 -| RHOA/RHOC/140342957 [RHOA]
* JUP --- CTNNA1/CTNNA2
* CTNNA1/CTNNA2 --- 140338663 [AJUBA]; ACTG1/140335847 [ACTB_G1]; AFDN group (AFDN, VCL, ACTN1, ACTN4)
* CTNNA1/CTNNA2 -> NF2/140333954 [NF2]
* 140338663 [AJUBA] -> the complex of TEAD1/140340406 [TEAD] + YAP1/WWTR1 (indirect effect)
* 140338663 [AJUBA] -| the complex of LATS2/LATS1 + MOB1A/MOB1B
* the complex of LATS2/LATS1 + MOB1A/MOB1B -| the complex of TEAD1/140340406 [TEAD] + YAP1/WWTR1 (phosphorylation)
* AFDN group --- ACTG1/140335847 [ACTB_G1]
* CTNNB1 --- CTNNA1/CTNNA2
* NF2/140333954 [NF2] -> SAV1
* SAV1 -> LATS2/LATS1 (phosphorylation)
* PCDH1 group (PCDH1, PCDH7, PCDH20, PCDH9, 140343790 [PCDHD1], 140344306 [PCDHD1]) -| PPP1CB/PPP1CC/140335002 [PPP1C]; CTNNB1
* PCDH12 group (PCDH12, PCDH10, PCDH18, PCDH8, PCDH17, PCDH19, 140323520 [PCDH12_17_18], 140330157 [PCDH12_17_18], 140343318 [PCDH12_17_18]) -> the complex of GSK3B + APC2/APC + CSNK1A1 (indirect effect)
* PCDH12 group -> TAOK3/TAOK2/TAOK1
* PCDH12 group --- CDH2/CDH11
* 140324054 [P38] -> the complex of CDH2 + PCDH12 group + TAOK3/TAOK2/TAOK1
* EGFR/ERBB2 -> RRAS2 group (RRAS2, RRAS, MRAS, HRAS, KRAS, NRAS, 140341425 [KRAS]) (indirect effect)
* RRAS2 group -> RAF1
* RAF1 -> MAP2K1 (phosphorylation)
* MAP2K1 -> MAPK1 (phosphorylation)
* PCDH12 group --- CDH2; the complex of WASF1 + ABI2 + BRK1 + NCKAP1L/NCKAP1 + CYFIP2/CYFIP1
* the complex of WASF1 + ABI2 + BRK1 + NCKAP1L/NCKAP1 + CYFIP2/CYFIP1 -> ARPC5 group
* ACTG1/140335847 [ACTB_G1] -> CDH2; GABRR1 group (GABRR1, GABRR3, GABRA6, GABRA1, GABRA2, GABRA5, GABRB2, GABRB1, GABRB3, GABRD, GABRG2, GABRG3, GABRP, 140328797 [GABRR], 140344437 [GABRA]) (indirect effect)
* PCDH12 group --- GABRR1 group
* ERBIN -| SHOC2
* SHOC2 -> RRAS2 group
* 140338838 [PCDH15] --- CDH23
* CDH23 --- USH1C/USH1G
* USH1C/USH1G --- MYO1E group (MYO1E, MYO1F, MYO1A, MYO1H, MYO1D, MYO1B, MYO1C, MYO7A, 140332140 [MYO1], 140342454 [MYO1])
* CDH23 --- 140338838 [PCDH15]
* 140338838 [PCDH15] --- the complex of LHFPL3 group (LHFPL3, LHFPL6, LHFPL5, LHFPL2, LHFPL4, 140343381 [LHFPL]) + TMIE + TMC3 group (TMC3, TMC6, TMC8, TMC2, TMC7, TMC5, TMC4, 140325407 [TMC], 140325408 [TMC]) + CIB2
* WNT16 group -> the complex of LRP6/140337570 [LRP5_6] + FZD10 group
* the complex of LRP6/140337570 [LRP5_6] + FZD10 group -> CTNNB1 (indirect effect)
* CTNNB1 -> the complex of LEF1/TCF7/TCF7L2 + CREBBP/EP300
* DSG2/140330820 [DSG4] --- the complex of PKP3 + DSP + JUP
* DSG2/140330820 [DSG4] -> GJA1; SCN3B group (SCN3B, SCN1B, SCN2B, SCN4B, 140332095 [SCN5A]) (indirect effect)
* the complex of PKP3 + DSP + JUP --- DES group (DES, 140332376 [KRT1], 140332411 [KRT1], 140332482 [KRT1], 140333241 [KRT1], 140333246 [KRT1], 140335392 [KRT1], 140343498 [KRT1], 140328820 [DES])
* JUP -| CTNNB1
* FAT4 --- AMOTL1/AMOTL2; the complex of MPDZ + PALS1; ATN1/RERE
* CELSR3/CELSR2/CELSR1 --- the complex of CELSR3/CELSR2/CELSR1 + VANGL2/140321714 [VANGL]
* FAT2/FAT3/FAT1 --- ATN1/RERE; ABI2 group (ABI2, NCKAP1L, NCKAP1, CYFIP2, CYFIP1, BRK1, WASF1); ENAH/VASP
* VANGL2/140321714 [VANGL] -> PRICKLE1/PRICKLE2/PRICKLE3
* WNT5B group (WNT5B, WNT5A, WNT11, 140343434 [WNT11]) -> the complex of CELSR3/CELSR2/CELSR1 + FZD10 group
* the complex of CELSR3/CELSR2/CELSR1 + FZD10 group -> the complex of DVL2/DVL1 + ANKRD6
* the complex of DVL2/DVL1 + ANKRD6 -> DAAM2/DAAM1
* the complex of DVL2/DVL1 + ANKRD6 -> RAC1/RAC2/RAC3 (indirect effect)
* DAAM2/DAAM1 -+- RHOA/RHOC/140342957 [RHOA]
* RHOA/RHOC/140342957 [RHOA] -> MAPK10/140338800 [JNK] (indirect effect)
* RAC1/RAC2/RAC3 -> MAPK10/140338800 [JNK] (indirect effect)

Genes:
* WNT2 (140324020): (RefSeq) LOW QUALITY PROTEIN: protein Wnt-2 [K00182]
* WNT2B (140340475): (RefSeq) protein Wnt-2b [K00182]
* WNT3A (140331749): (RefSeq) protein Wnt-3a [K00312]
* WNT3 (140333142): (RefSeq) proto-oncogene Wnt-3 [K00312]
* WNT4 (140340536): (RefSeq) protein Wnt-4 [K00408]
* WNT5B (140323187): (RefSeq) protein Wnt-5b [K00444]
* WNT5A (140337265): (RefSeq) protein Wnt-5a [K00444]
* WNT6 (140335420): (RefSeq) protein Wnt-6 [K00445]
* WNT7B (140323314): (RefSeq) protein Wnt-7b isoform X1 [K00572]
* 140337477: protein Wnt-7a [K00572]
* 140343120: protein Wnt-7b-like [K00572]
* WNT8A (140336757): (RefSeq) protein Wnt-8a [K00714]
* WNT8B (140339566): (RefSeq) protein Wnt-8b isoform X1 [K00714]
* WNT9A (140331750): (RefSeq) protein Wnt-9a [K01064]
* WNT9B (140333141): (RefSeq) protein Wnt-9b [K01064]
* WNT10B (140321692): (RefSeq) protein Wnt-10b [K01357]
* WNT10A (140335422): (RefSeq) protein Wnt-10a isoform X1 [K01357]
* WNT11 (140324180): (RefSeq) protein Wnt-11 [K01384]
* 140343434: protein Wnt-11b-like [K01384]
* WNT16 (140324027): (RefSeq) protein Wnt-16 [K01558]
* APC2 (140326345): adenomatosis polyposis coli protein [K02085]
* APC (140334021): adenomatosis polyposis coli protein [K02085]
* CTNNB1 (140331338): catenin beta 1 [K02105]
* AXIN1 (140335049): axin 1 [K02157]
* FZD2 (140333174): frizzled 2 [K02235]
* FZD3 (140327968): frizzled 3 [K02329]
* DVL2 (140322612): segment polarity protein dishevelled [K02353]
* DVL1 (140341384): segment polarity protein dishevelled [K02353]
* FZD4 (140324460): frizzled 4 [K02354]
* FZD8 (140331546): frizzled 5/8 [K02375]
* FZD5 (140335769): frizzled 5/8 [K02375]
* FZD6 (140330573): frizzled 6 [K02376]
* 140331639: frizzled 1/7 [K02432]
* FZD7 (140335807): frizzled 1/7 [K02432]
* NFKB1 (140326757): nuclear factor NF-kappa-B p105 subunit [K02580]
* TCF7 (140322410): transcription factor 7 [K02620]
* HRAS (140337828): GTPase HRas [K02833]
* FZD10 (140333816): frizzled 9/10 [K02842]
* FZD9 (140342663): frizzled 9/10 [K02842]
* LRP6 (140323157): low density lipoprotein receptor-related protein 5/6 [K03068]
* 140337570: low density lipoprotein receptor-related protein 5/6 [K03068]
* GSK3B (140321686): glycogen synthase kinase 3 beta [K03083; EC 2.7.11.26]
* WNT1 (140321699): (RefSeq) proto-oncogene Wnt-1 [K03209]
* EGFR (140331320): epidermal growth factor receptor [K04361; EC 2.7.10.1]
* FGFR1 (140323052): (RefSeq) fibroblast growth factor receptor 1 isoform X1 [K04362; EC 2.7.10.1]
* 140332382: fibroblast growth factor receptor 1-like [K04362; EC 2.7.10.1]
* PDGFRA (140327071): platelet-derived growth factor receptor alpha [K04363; EC 2.7.10.1]
* RAF1 (140337318): RAF proto-oncogene serine/threonine-protein kinase [K04366; EC 2.7.11.1]
* MAP2K1 (140324577): mitogen-activated protein kinase kinase 1 [K04368; EC 2.7.12.2]
* MAPK1 (140333761): mitogen-activated protein kinase 1/3 [K04371; EC 2.7.11.24]
* AXIN2 (140332854): axin 2 [K04385]
* 140340693: axin 2 [K04385]
* RAC1 (140335932): Ras-related C3 botulinum toxin substrate 1 [K04392]
* CDC42 (140340749): cell division control protein 42 [K04393]
* TAOK3 (140333933): thousand and one amino acid protein kinase [K04429; EC 2.7.11.1]
* TAOK2 (140334922): thousand and one amino acid protein kinase [K04429; EC 2.7.11.1]
* TAOK1 (140343771): thousand and one amino acid protein kinase [K04429; EC 2.7.11.1]
* MAPK10 (140326657): mitogen-activated protein kinase 8/9/10 (c-Jun N-terminal kinase) [K04440; EC 2.7.11.24]
* 140338800: mitogen-activated protein kinase 8/9/10 (c-Jun N-terminal kinase) [K04440; EC 2.7.11.24]
* 140324054: mitogen-activated protein kinase 12-like [K04441; EC 2.7.11.24]
* CHUK (140339569): inhibitor of nuclear factor kappa-B kinase subunit alpha [K04467; EC 2.7.11.10]
* TCF7L2 (140339219): transcription factor 7-like 2 [K04491]
* LEF1 (140326785): lymphoid enhancer-binding factor 1 [K04492]
* CREBBP (140335176): E1A/CREB-binding protein [K04498; EC 2.3.1.48]
* EP300 (140336814): E1A/CREB-binding protein [K04498; EC 2.3.1.48]
* PSEN1 (140342438): presenilin 1 [K04505; EC 3.4.23.-]
* 140321714: vang-like [K04510]
* VANGL2 (140342145): vang-like [K04510]
* PRICKLE1 (140323979): prickle [K04511]
* PRICKLE2 (140337215): prickle [K04511]
* PRICKLE3 (140344590): prickle [K04511]
* DAAM2 (140329620): dishevelled associated activator of morphogenesis [K04512]
* DAAM1 (140342413): dishevelled associated activator of morphogenesis [K04512]
* RHOA (140336869): Ras homolog gene family, member A [K04513]
* RHOC (140340526): Ras homolog gene family, member A [K04513]
* 140342957: Ras homolog gene family, member A [K04513]
* ROCK1 (140330849): Rho-associated protein kinase 1 [K04514; EC 2.7.11.39]
* 140329213: presenilin 2 [K04522; EC 3.4.23.-]
* CELSR1 (140322478): cadherin EGF LAG seven-pass G-type receptor 1 [K04600]
* CELSR2 (140339497): cadherin EGF LAG seven-pass G-type receptor 2 [K04601]
* CELSR3 (140337060): cadherin EGF LAG seven-pass G-type receptor 3 [K04602]
* NFKBIA (140341953): NF-kappa-B inhibitor alpha [K04734]
* 140338519: transcription factor p65 [K04735]
* 140332095: voltage-gated sodium channel type V alpha [K04838]
* SCN1B (140340765): voltage-gated sodium channel type I beta [K04845]
* SCN2B (140340542): voltage-gated sodium channel type II beta [K04846]
* SCN3B (140340787): voltage-gated sodium channel type III beta [K04847]
* SCN4B (140340829): voltage-gated sodium channel type IV beta [K04848]
* ERBB2 (140333315): receptor tyrosine-protein kinase erbB-2 [K05083; EC 2.7.10.1]
* IGF1R (140324625): insulin-like growth factor 1 receptor [K05087; EC 2.7.10.1]
* PDGFRB (140323476): platelet-derived growth factor receptor beta [K05089; EC 2.7.10.1]
* FLT4 (140323481): FMS-like tyrosine kinase 4 [K05097; EC 2.7.10.1]
* KDR (140327067): kinase insert domain protein receptor [K05098; EC 2.7.10.1]
* MET (140324015): proto-oncogene tyrosine-protein kinase Met [K05099; EC 2.7.10.1]
* RYK (140328220): RYK receptor-like tyrosine kinase [K05128; EC 2.7.10.1]
* GABRA6 (140323543): gamma-aminobutyric acid receptor subunit alpha [K05175]
* GABRA1 (140323544): gamma-aminobutyric acid receptor subunit alpha [K05175]
* GABRA2 (140327092): gamma-aminobutyric acid receptor subunit alpha [K05175]
* GABRA5 (140331673): gamma-aminobutyric acid receptor subunit alpha [K05175]
* 140344437: gamma-aminobutyric acid receptor subunit alpha [K05175]
* GABRB2 (140323542): gamma-aminobutyric acid receptor subunit beta [K05181]
* GABRB1 (140327091): gamma-aminobutyric acid receptor subunit beta [K05181]
* GABRB3 (140331683): gamma-aminobutyric acid receptor subunit beta [K05181]
* GABRD (140340443): gamma-aminobutyric acid receptor subunit delta [K05184]
* GABRG2 (140323545): gamma-aminobutyric acid receptor subunit gamma [K05186]
* GABRG3 (140331667): gamma-aminobutyric acid receptor subunit gamma [K05186]
* GABRP (140339498): gamma-aminobutyric acid receptor subunit pi [K05189]
* GABRR1 (140328788): gamma-aminobutyric acid receptor subunit rho [K05190]
* 140328797: gamma-aminobutyric acid receptor subunit rho [K05190]
* GABRR3 (140344512): gamma-aminobutyric acid receptor subunit rho [K05190]
* ATN1 (140340063): atrophin-1 (dentatorubral-pallidoluysian atrophy protein) [K05626]
* RERE (140340927): arginine-glutamic acid dipeptide repeats protein [K05628]
* 140338376: cadherin 1, type 1, E-cadherin [K05689]
* 140338377: cadherin 1, type 1, E-cadherin [K05689]
* 140338862: catenin (cadherin-associated protein), delta 1 [K05690]
* CTNNA1 (140323581): catenin alpha [K05691]
* CTNNA2 (140327513): catenin alpha [K05691]
* ACTG1 (140325586): actin beta/gamma 1 [K05692]
* 140335847: actin beta/gamma 1 [K05692]
* ACTN1 (140341836): actinin alpha 1/4 [K05699]
* ACTN4 (140344247): actinin alpha 1/4 [K05699]
* VCL (140339570): vinculin [K05700]
* AFDN (140329054): afadin [K05702]
* PTK2 (140330478): focal adhesion kinase 1 [K05725; EC 2.7.10.2]
* VAV1 (140335248): guanine nucleotide exchange factor VAV [K05730]
* VAV3 (140336724): guanine nucleotide exchange factor VAV [K05730]
* VAV2 (140344156): guanine nucleotide exchange factor VAV [K05730]
* ARHGAP35 (140344635): glucocorticoid receptor DNA-binding factor 1 [K05732]
* ENAH (140329566): enabled [K05746]
* CYFIP2 (140323414): cytoplasmic FMR1 interacting protein [K05749]
* CYFIP1 (140331621): cytoplasmic FMR1 interacting protein [K05749]
* NCKAP1L (140327145): NCK-associated protein 1 [K05750]
* NCKAP1 (140335645): NCK-associated protein 1 [K05750]
* ABI2 (140335813): abl interactor 2 [K05751]
* BRK1 (140336960): chromosome 3 open reading frame 10 [K05752]
* WASF1 (140328867): WAS protein family, member 1 [K05753]
* ARPC5 (140336570): actin related protein 2/3 complex, subunit 5 [K05754]
* ARPC5L (140344599): actin related protein 2/3 complex, subunit 5 [K05754]
* ARPC4 (140337118): actin related protein 2/3 complex, subunit 4 [K05755]
* ARPC3 (140333887): actin related protein 2/3 complex, subunit 3 [K05756]
* 140335875: actin-related protein 2/3 complex subunit 1A-B [K05757]
* ARPC2 (140335393): actin related protein 2/3 complex, subunit 2 [K05758]
* PTK2B (140328974): focal adhesion kinase 2 [K05871; EC 2.7.10.2]
* PALS1 (140342559): MAGUK p55 subfamily member 5 [K06091]
* MPDZ (140326045): multiple PDZ domain protein [K06095]
* AMOTL1 (140324649): angiomotin like [K06104]
* AMOTL2 (140328219): angiomotin like [K06104]
* PSENEN (140340839): presenilin enhancer 2 [K06170]
* NCSTN (140342440): nicastrin [K06171]
* APH1A (140341713): gamma-secretase subunit APH-1 [K06172]
* PPP1CB (140329603): serine/threonine-protein phosphatase PP1 catalytic subunit [K06269; EC 3.1.3.16]
* PPP1CC (140333879): serine/threonine-protein phosphatase PP1 catalytic subunit [K06269; EC 3.1.3.16]
* 140335002: serine/threonine-protein phosphatase PP1 catalytic subunit [K06269; EC 3.1.3.16]
* VASP (140343705): vasodilator-stimulated phosphoprotein [K06274]
* CDH5 (140338444): cadherin-5 [K06533]
* YWHAE (140343044): 14-3-3 protein epsilon [K06630]
* MOB1A (140324707): MOB kinase activator 1 [K06685]
* MOB1B (140326613): MOB kinase activator 1 [K06685]
* ADAM10 (140324430): disintegrin and metalloproteinase domain-containing protein 10 [K06704; EC 3.4.24.81]
* 140327583: disintegrin and metalloproteinase domain-containing protein 10 [K06704; EC 3.4.24.81]
* CDH2 (140330822): cadherin-2 [K06736]
* CDH4 (140332393): cadherin-4 [K06797]
* CDH11 (140338448): cadherin 11, type 2, OB-cadherin [K06803]
* CDH12 (140331108): cadherin 12, type 2, N-cadherin 2 [K06804]
* CDH15 (140338415): cadherin-15 isoform X1 [K06809]
* CDH16 (140338051): cadherin 16, KSP-cadherin [K06810]
* CDH23 (140339336): cadherin 23 [K06813]
* IKBKB (140322337): inhibitor of nuclear factor kappa-B kinase subunit beta [K07209; EC 2.7.11.10]
* IKBKG (140344464): inhibitor of nuclear factor kappa-B kinase subunit gamma [K07210]
* GJA1 (140328910): gap junction alpha-1 protein [K07372]
* DSG2 (140330819): desmoglein 2 [K07597]
* 140330820: desmoglein 4 [K07599]
* 140332376: keratin, type I cytoskeletal 19-like [K07604]
* 140332411: keratin, type I cytoskeletal 42-like [K07604]
* 140332482: LOW QUALITY PROTEIN: keratin, type I cytoskeletal 47 kDa-like [K07604]
* 140333241: keratin, type I cytoskeletal 19-like [K07604]
* 140333246: keratin, type I cytoskeletal 47 kDa-like isoform X1 [K07604]
* 140335392: keratin, type I cytoskeletal 18-like isoform X1 [K07604]
* 140343498: keratin, type I cytoskeletal 18-like [K07604]
* 140328820: desmin [K07610]
* DES (140335441): desmin [K07610]
* KRAS (140323137): GTPase KRas [K07827]
* 140341425: GTPase KRas [K07827]
* NRAS (140340782): GTPase NRas [K07828]
* RRAS2 (140338234): Ras-related protein R-Ras2 [K07830]
* RRAS (140341494): Ras-related protein R-Ras2 [K07830]
* MRAS (140335373): Ras-related protein M-Ras [K07831]
* RAC2 (140337342): Ras-related C3 botulinum toxin substrate 2 [K07860]
* RAC3 (140325517): Ras-related C3 botulinum toxin substrate 3 [K07861]
* LATS2 (140326436): serine/threonine-protein kinase LATS1/2 [K08791; EC 2.7.11.1]
* LATS1 (140329027): serine/threonine-protein kinase LATS1/2 [K08791; EC 2.7.11.1]
* CSNK1A1 (140323687): casein kinase 1, alpha [K08957; EC 2.7.11.1]
* TEAD1 (140338194): transcriptional enhancer factor [K09448]
* 140340406: transcriptional enhancer factor [K09448]
* JUP (140333226): junction plakoglobin [K10056]
* MYO1E (140322533): myosin I [K10356]
* MYO1F (140326510): myosin I [K10356]
* MYO1A (140328299): myosin I [K10356]
* 140332140: myosin I [K10356]
* MYO1H (140332711): myosin I [K10356]
* MYO1D (140333159): myosin I [K10356]
* MYO1B (140336103): myosin I [K10356]
* 140342454: myosin I [K10356]
* MYO1C (140342983): myosin I [K10356]
* MYO7A (140324085): myosin VIIa [K10359]
* DSP (140331042): desmoplakin [K10381]
* ERBIN (140334178): erbb2-interacting protein [K12796]
* PPP1R1B (140325902): protein phosphatase 1 regulatory subunit 1B [K15494]
* YWHAQ (140328164): 14-3-3 protein beta/theta/zeta [K16197]
* YWHAZ (140330583): 14-3-3 protein beta/theta/zeta [K16197]
* YWHAB (140333286): 14-3-3 protein beta/theta/zeta [K16197]
* YWHAH (140333699): 14-3-3 protein gamma/eta [K16198]
* YWHAG (140334519): 14-3-3 protein gamma/eta [K16198]
* PCDH1 (140323499): protocadherin delta 1 [K16498]
* PCDH7 (140327136): protocadherin delta 1 [K16498]
* PCDH20 (140330289): protocadherin delta 1 [K16498]
* PCDH9 (140330305): protocadherin delta 1 [K16498]
* 140343790: protocadherin delta 1 [K16498]
* 140344306: protocadherin delta 1 [K16498]
* PCDH12 (140323496): protocadherin 12/17/18, delta 2 [K16499]
* 140323520: protocadherin 12/17/18, delta 2 [K16499]
* PCDH10 (140326851): protocadherin 12/17/18, delta 2 [K16499]
* PCDH18 (140326853): protocadherin 12/17/18, delta 2 [K16499]
* PCDH8 (140330147): protocadherin 12/17/18, delta 2 [K16499]
* 140330157: protocadherin 12/17/18, delta 2 [K16499]
* PCDH17 (140330170): protocadherin 12/17/18, delta 2 [K16499]
* 140343318: protocadherin 12/17/18, delta 2 [K16499]
* PCDH19 (140343452): protocadherin 12/17/18, delta 2 [K16499, K28837]
* 140338838: protocadherin-15 [K16500]
* FAT2 (140323419): protocadherin Fat 1/3 [K16506]
* FAT3 (140324552): protocadherin Fat 1/3 [K16506]
* FAT1 (140327028): protocadherin Fat 1/3 [K16506]
* FAT4 (140326840): protocadherin Fat 4 [K16669]
* 140338663: LIM domain-containing protein [K16682]
* NF2 (140333559): merlin [K16684]
* 140333954: merlin [K16684]
* SAV1 (140341850): scaffold protein salvador [K16686]
* YAP1 (140324810): transcriptional coactivator YAP1 [K16687]
* WWTR1 (140328353): WW domain-containing transcription regulator protein 1 [K16820]
* ACTR2 (140329348): actin-related protein 2 [K17260]
* ROCK2 (140328152): Rho-associated protein kinase 2 [K17388; EC 2.7.11.39]
* ACTR3 (140335307): actin-related protein 3 [K18584]
* SHOC2 (140340020): leucine-rich repeat protein SHOC2 [K19613]
* ANKRD6 (140328794): ankyrin repeat domain-containing protein 6 [K21435]
* USH1C (140337783): harmonin [K21877]
* USH1G (140325857): Usher syndrome type-1G protein [K21878]
* TMC3 (140322555): transmembrane channel-like protein [K21988]
* 140325407: transmembrane channel-like protein [K21988]
* 140325408: transmembrane channel-like protein [K21988]
* TMC6 (140325540): transmembrane channel-like protein [K21988]
* TMC8 (140325541): transmembrane channel-like protein [K21988]
* TMC2 (140332076): transmembrane channel-like protein [K21988]
* TMC7 (140335984): transmembrane channel-like protein [K21988]
* TMC5 (140335985): transmembrane channel-like protein [K21988]
* TMC4 (140341256): transmembrane channel-like protein [K21988]
* CDH26 (140333071): cadherin 26 [K22658]
* CTNND2 (140332068): catenin delta-2 [K23491]
* CIB2 (140324301): calcium and integrin-binding protein 2 [K23837]
* LHFPL3 (140324108): LHFPL tetraspan subfamily member protein [K23893]
* LHFPL6 (140325808): LHFPL tetraspan subfamily member protein [K23893]
* LHFPL5 (140330569): LHFPL tetraspan subfamily member protein [K23893]
* LHFPL2 (140334153): LHFPL tetraspan subfamily member protein [K23893]
* LHFPL4 (140337130): LHFPL tetraspan subfamily member protein [K23893]
* 140343381: LHFPL tetraspan subfamily member protein [K23893]
* TMIE (140331752): transmembrane inner ear expressed protein [K23907]
* PKP3 (140337886): plakophilin 3 [K28841]
